EMBL GEMs Acinetobacter harbinensis HITLi 7: Pentose phosphate pathway
Organism: Acinetobacter harbinensis HITLi 7
6 reactions and 4 genes.
The model file names no subsystems; reactions are grouped by the subsystem or pathway that their identifiers have in BiGG, VMH, KEGG or MetaCyc, so a group may be only a fragment of its pathway.

1. Glucose 6 phosphate isomerase (G6PI), EC 5.3.1.9
   D-Glucose 6-phosphate ⇌ Beta D glucose 6 phosphate  (cytosol)
   Genes: WP_039620527.1

2. Ribose-5-phosphate isomerase (RPI), EC 5.3.1.6
   Alpha-D-Ribose 5-phosphate ⇌ D-Ribulose 5-phosphate  (cytosol)
   Genes: WP_039622085.1

3. Ribulose 5-phosphate 3-epimerase (RPE), EC 5.1.3.1
   D-Ribulose 5-phosphate ⇌ D-Xylulose 5-phosphate  (cytosol)

4. Transketolase (TKT1), EC 2.2.1.1
   Alpha-D-Ribose 5-phosphate + D-Xylulose 5-phosphate ⇌ Glyceraldehyde 3-phosphate + Sedoheptulose 7-phosphate  (cytosol)
   Genes: WP_039621875.1

5. Transaldolase (TALA), EC 2.2.1.2
   Glyceraldehyde 3-phosphate + Sedoheptulose 7-phosphate ⇌ D-Erythrose 4-phosphate + D-Fructose 6-phosphate  (cytosol)
   Genes: WP_039622628.1

6. Transketolase (TKT2), EC 2.2.1.1
   D-Erythrose 4-phosphate + D-Xylulose 5-phosphate ⇌ D-Fructose 6-phosphate + Glyceraldehyde 3-phosphate  (cytosol)
   Genes: WP_039621875.1